A KEGG organism pathway
Organism: Eubacterium ventriosum (Prokaryotes > Bacteria > Clostridia > Eubacterium)
Derived from the reference map by orthology, which does not show that the pathway is active here.

Reactions:
- Xylitol <=> D-Xylulose. Xylitol + NAD+ <=> D-Xylulose + NADH + H+ (R01896, EC 1.1.1.14). Catalysed by L-iditol 2-dehydrogenase: NQ558_11075.
- L-Xylulose <=> L-Xylulose 1-phosphate. ATP + L-Xylulose <=> ADP + L-Xylulose 1-phosphate (R01902, EC 2.7.1.5). Catalysed by rhamnulokinase: rhaB (NQ558_03715).
- L-Xylulose 1-phosphate <=> Glycerone phosphate + Glycolaldehyde (R01785, EC 4.1.2.19). Catalysed by rhamnulose-1-phosphate aldolase: rhaD (NQ558_03725).
- D-Ribulose 5-phosphate <=> D-Xylulose 5-phosphate (R01529, EC 5.1.3.1). Catalysed by ribulose-phosphate 3-epimerase: rpe (NQ558_02700), rpe (NQ558_10015).
- D-Ribitol 5-phosphate <=> D-Ribulose 5-phosphate. D-Ribitol 5-phosphate + NADP+ <=> D-Ribulose 5-phosphate + NADPH + H+ (R01525, EC 1.1.1.405). Catalysed by ribitol-5-phosphate 2-dehydrogenase (NADP+): NQ558_02540.
- D-Ribulose 1-phosphate <=> Glycerone phosphate + Glycolaldehyde (R12696, EC 4.1.2.17). Catalysed by L-fuculose-phosphate aldolase: NQ558_11035, NQ558_11090.
- D-Ribitol 5-phosphate <=> CDP-ribitol. CTP + D-Ribitol 5-phosphate <=> Diphosphate + CDP-ribitol (R02921, EC 2.7.7.40). Catalysed by D-ribitol-5-phosphate cytidylyltransferase: NQ558_02535.

This pathway is Pentose and glucuronate interconversions - Eubacterium ventriosum.
KEGG pathway evn00040
Class: Metabolism > Carbohydrate metabolism
